Pathway: Propanoate metabolism - Solidesulfovibrio sp. DCME
KEGG pathway soli00640
Organism: Solidesulfovibrio sp. DCME (Prokaryotes > Bacteria > Thermodesulfobacteriota > Solidesulfovibrio)
Projected from a reference pathway through KEGG orthologs, so not all of it need apply to this organism.
Only part of this genome's gene assignments is listed here.
Class: Metabolism > Carbohydrate metabolism

Reactions
- Propanoyl-CoA <=> Propionyladenylate. Propionyladenylate + CoA <=> AMP + Propanoyl-CoA (R00926, EC 6.2.1.1). Catalysed by acetyl-CoA synthetase: acs (ACP59X_04110), ACP59X_10045, acs (ACP59X_10140).
- Propionyladenylate <=> Propanoate. ATP + Propanoate <=> Diphosphate + Propionyladenylate (R01354, EC 6.2.1.1). Catalysed by acetyl-CoA synthetase: acs, ACP59X_10045.
- Propanoate <=> Propanoyl-CoA. ATP + Propanoate + CoA <=> ADP + Orthophosphate + Propanoyl-CoA (R00920, EC 6.2.1.13). Catalysed by acetate---CoA ligase (ADP-forming): ACP59X_11905.
- Propanoyl phosphate <=> Propanoyl-CoA. Propanoyl-CoA + Orthophosphate <=> Propanoyl phosphate + CoA (R00921, EC 2.3.1.8). Catalysed by phosphate acetyltransferase: pta (ACP59X_01235).
- Enzyme N6-(dihydrolipoyl)lysine => Enzyme N6-(lipoyl)lysine. Enzyme N6-(dihydrolipoyl)lysine + NAD+ <=> Enzyme N6-(lipoyl)lysine + NADH + H+ (R07618, EC 1.8.1.4). Catalysed by dihydrolipoyl dehydrogenase: lpdA (ACP59X_16365).
- beta-Alanine <=> 3-Oxopropanoate. beta-Alanine + 2-Oxoglutarate <=> 3-Oxopropanoate + L-Glutamate (R00908, EC 2.6.1.19). Catalysed by 4-aminobutyrate aminotransferase / (S)-3-amino-2-methylpropionate transaminase / 5-aminovalerate transaminase: gabT (ACP59X_13235).
- Acetyl-CoA => Malonyl-CoA. ATP + Acetyl-CoA + HCO3- <=> ADP + Orthophosphate + Malonyl-CoA (R00742, EC 6.4.1.2). Catalysed by acetyl-CoA carboxylase carboxyl transferase subunit alpha: ACP59X_16995.
